Pathway: Oxidative phosphorylation - Glaesserella parasuis SH0165
KEGG pathway hap00190
Organism: Glaesserella parasuis SH0165 (Prokaryotes > Bacteria > other Gammaproteobacteria > Glaesserella)
Derived from the reference map by orthology, which does not show that the pathway is active here.
Class: Metabolism > Energy metabolism

[Reactions]
Succinate + Quinone => Fumarate + Hydroquinone. Quinone + Succinate <=> Hydroquinone + Fumarate (R02164, EC 1.3.5.1). Catalysed by succinate dehydrogenase flavoprotein subunit: frdA (HAPS_0005); succinate dehydrogenase iron-sulfur subunit: frdB (HAPS_0006); succinate dehydrogenase subunit C: frdC (HAPS_0007); succinate dehydrogenase subunit D: frdD (HAPS_0008).

[Other genes on the map]
cydA (HAPS_0067): cytochrome D ubiquinol oxidase, subunit I [K00425; EC 7.1.1.7]
cydB (HAPS_0068): cytochrome D ubiquinol oxidase, subunit II [K00426; EC 7.1.1.7]
ppa (HAPS_1322): inorganic pyrophosphatase [K01507; EC 3.6.1.1]
atpB (HAPS_1620): F-type H+-transporting ATPase subunit a [K02108]
atpF (HAPS_1622): F-type H+-transporting ATPase subunit b [K02109]
atpE (HAPS_1621): F-type H+-transporting ATPase subunit c [K02110]
atpA (HAPS_1624): F0F1 ATP synthase subunit alpha/H(+)-transporting two-sector ATPase, (F1) alpha subunit [K02111; EC 7.1.2.2, 7.2.2.1]
atpD (HAPS_1626): F0F1 ATP synthase subunit beta/H(+)-transporting two-sector ATPase, F(1) beta subunit [K02112; EC 7.1.2.2, 7.2.2.1]
atpH (HAPS_1623): F-type H+-transporting ATPase subunit delta [K02113]
atpC (HAPS_1627): F-type H+-transporting ATPase subunit epsilon [K02114]
atpG (HAPS_1625): F-type H+-transporting ATPase subunit gamma [K02115]
ndh (HAPS_1666): NADH dehydrogenase [K03885; EC 1.6.5.9]

[Modules complete in this genome]
Fumarate reductase, prokaryotes (M00150)
F-type ATPase, prokaryotes and chloroplasts (M00157)
